L-threonine biosynthesis in Acetobacter persici

Class: Amino-acid biosynthesis. Proteins placed by automatic annotation (unreviewed entries).

Sub-pathway: L-threonine from L-aspartate
Step 1 of 5: aspartate kinase (EC 2.7.2.4). Genes: DmAi_05140 (A0A1U9LCH1)
  L-aspartate + ATP = 4-phospho-L-aspartate + ADP [RHEA:23776]
Step 2 of 5: aspartate-semialdehyde dehydrogenase (EC 1.2.1.11). Genes: asd (DmAi_21610, A0A6V8IAI0)
  L-aspartate 4-semialdehyde + phosphate + NADP(+) = 4-phospho-L-aspartate + NADPH + H(+) [RHEA:24284]
Step 4 of 5: homoserine kinase (EC 2.7.1.39). Genes: thrB (DmAi_10240, A0A6V8IC98)
  L-homoserine + ATP = O-phospho-L-homoserine + ADP + H(+) [RHEA:13985]
Step 5 of 5: threonine synthase (EC 4.2.3.1). Genes: DmAi_07400 (A0A6V8I5C7)
  O-phospho-L-homoserine + H2O = L-threonine + phosphate [RHEA:10840]

Not placed at a step:
Other members. Genes: DmAi_10660 (A0A6V8I7H3)
